Folate biosynthesis in Halothermothrix orenii H 168

Genome GCF_000020485.1 (Clostridia); 2 of 9 orthologous groups present.

- NIF3, GTP cyclohydrolase II (COG0327; EC 3.5.4.16): HORE_RS06475 (WP_012636173.1, 372 aa)
- FolC, Folylpolyglutamate synthase/Dihydrofolate synthase (COG0285; EC 6.3.2.12;EC 6.3.2.17): HORE_RS07485 (WP_012636369.1, 457 aa)
Not found in this genome: FolE (COG0302), FolE2 (COG1469), PhoA (COG1785), FolB (COG1539), FolK (COG0801), FolP (COG0294), FolA (COG0262)
